Secondary metabolism > nitrogen-containing secondary compounds > betaines
Ostreococcus lucimarinus, MapMan bin assignment (Mercator4 X4, Ensembl Plants 39)

Identifier: 9.3.2
Parent bin: Secondary metabolism > nitrogen-containing secondary compounds
Child terms with annotated genes: Secondary metabolism > nitrogen-containing secondary compounds > betaines > betaine synthesis (1)

Secondary metabolism > nitrogen-containing secondary compounds > betaines > betaine synthesis (1):
OSTLU_50750
